A KEGG organism pathway
Organism: Deferribacter desulfuricans (Prokaryotes > Bacteria > Deferribacterota > Deferribacter)
Derived from the reference map by orthology, which does not show that the pathway is active here.

## Reactions
  UDP-glucose <=> UDP-glucuronate. UDP-glucose + H2O + 2 NAD+ <=> UDP-glucuronate + 2 NADH + 2 H+ (R00286, EC 1.1.1.22). Catalysed by UDPglucose 6-dehydrogenase: DEFDS_0115.
  D-Glucose 1-phosphate => UDP-glucose. UTP + D-Glucose 1-phosphate <=> Diphosphate + UDP-glucose (R00289, EC 2.7.7.9). Catalysed by UTP--glucose-1-phosphate uridylyltransferase: DEFDS_1708.
  D-Ribulose 5-phosphate <=> D-Xylulose 5-phosphate (R01529, EC 5.1.3.1). Catalysed by ribulose-phosphate 3-epimerase: DEFDS_2125.
  D-Ribulose 1-phosphate <=> Glycerone phosphate + Glycolaldehyde (R12696, EC 4.1.2.17). Catalysed by L-fuculose-phosphate aldolase: fucA (DEFDS_1741).

The pathway described above: Pentose and glucuronate interconversions - Deferribacter desulfuricans
KEGG pathway ddf00040
Class: Metabolism > Carbohydrate metabolism
